# Protein modification > lipidation > glycophosphatidylinositol (GPI) anchor addition > GPI transamidase complex > component PIG-U

Organism: Citrus clementina
Source: MapMan bin assignment (PLAZA 5.0)

Genes assigned to this bin (1):
- LOC18048174 (phosphatidylinositol glycan anchor biosynthesis class U protein)

Identifier: 18.3.4.2.4
Parent bin: Protein modification > lipidation > glycophosphatidylinositol (GPI) anchor addition > GPI transamidase complex
